Menaquinone biosynthesis in Methanocalculus chunghsingensis

Class: Quinol/quinone metabolism. Proteins placed by automatic annotation (unreviewed entries).

Other members. Genes: RJ53_04490 (A0A8J7W9D7)
